One subsystem of KBase model GCF_000091665.1, a genome-scale metabolic model of Methanocaldococcus jannaschii DSM 2661: 6 reactions and 7 genes.
The model file names no subsystems; reactions are grouped by the subsystem or pathway that their identifiers have in BiGG, VMH, KEGG or MetaCyc, so a group may be only a fragment of its pathway.

1. sedoheptulose-7-phosphate:D-glyceraldehyde-3-phosphate glyceronetransferase, EC 2.2.1.2
   Glyceraldehyde3-phosphate + Sedoheptulose7-phosphate ⇌ D-fructose-6-phosphate + D-Erythrose4-phosphate  (cytosol)
   Genes: fsa

2. Sedoheptulose-7-phosphate:D-glyceraldehyde-3-phosphate glycolaldehyde transferase, EC 2.2.1.1
   Glyceraldehyde3-phosphate + Sedoheptulose7-phosphate ⇌ ribose-5-phosphate + D-Xylulose5-phosphate  (cytosol)
   Genes: MJ_RS03575 or MJ_RS03585

3. D-ribose-5-phosphate aldose-ketose-isomerase, EC 5.3.1.6
   ribose-5-phosphate ⇌ D-Ribulose5-phosphate  (cytosol)
   Genes: rpiA

4. D-Ribulose-5-phosphate 3-epimerase, EC 5.1.3.1
   D-Ribulose5-phosphate ⇌ D-Xylulose5-phosphate  (cytosol)
   Genes: rpe

5. D-arabino-hex-3-ulose-6-phosphate formaldehyde-lyase (D-ribulose-5-phosphate-forming), EC 4.1.2.43
   Formaldehyde + D-Ribulose5-phosphate ⇌ D-arabino-6-Phospho-hex-3-ulose  (cytosol)
   Genes: MJ_RS07740

6. ATP:D-ribose-5-phosphate diphosphotransferase, EC 2.7.6.1
   ATP + ribose-5-phosphate ⇌ AMP + H+ + PRPP  (cytosol)
   Genes: MJ_RS07310

Genes: rpiA, rpe, MJ_RS07740, fsa, MJ_RS07310, MJ_RS03575, MJ_RS03585

Subsystem: Pentose phosphate pathway